Oropetium_20150105_20246 targets
Oropetium thomaeum, PlantRegMap

Method: promoter motif matches that lie in conserved elements or pass the FunTFBS conservation filter

Targets with a functional binding site (FunTFBS) (9):
Oropetium_20150105_11639, Oropetium_20150105_15025, Oropetium_20150105_17947, Oropetium_20150105_13386, Oropetium_20150105_04276, Oropetium_20150105_15453, Oropetium_20150105_10552, Oropetium_20150105_09555, Oropetium_20150105_16802

Targets with a motif in a conserved element (64):
Oropetium_20150105_00017, Oropetium_20150105_00238, Oropetium_20150105_00660, Oropetium_20150105_00704, Oropetium_20150105_00964, Oropetium_20150105_01473, Oropetium_20150105_01861, Oropetium_20150105_01881, Oropetium_20150105_02475, Oropetium_20150105_02858, Oropetium_20150105_03952, Oropetium_20150105_04181, Oropetium_20150105_04182, Oropetium_20150105_04237, Oropetium_20150105_04407, Oropetium_20150105_04416, Oropetium_20150105_05064, Oropetium_20150105_05363, Oropetium_20150105_05374, Oropetium_20150105_05806, Oropetium_20150105_06394, Oropetium_20150105_06576, Oropetium_20150105_06826, Oropetium_20150105_07019, Oropetium_20150105_08151,
Oropetium_20150105_08922, Oropetium_20150105_09114, Oropetium_20150105_09359, Oropetium_20150105_10810, Oropetium_20150105_11876, Oropetium_20150105_11948, Oropetium_20150105_12044, Oropetium_20150105_12431, Oropetium_20150105_12838, Oropetium_20150105_12907, Oropetium_20150105_13032, Oropetium_20150105_13090, Oropetium_20150105_14309, Oropetium_20150105_14397, Oropetium_20150105_15911, Oropetium_20150105_17422, Oropetium_20150105_17529, Oropetium_20150105_18000, Oropetium_20150105_18211, Oropetium_20150105_18790, Oropetium_20150105_19139, Oropetium_20150105_20563, Oropetium_20150105_20750, Oropetium_20150105_20974, Oropetium_20150105_20975,
Oropetium_20150105_21002, Oropetium_20150105_21024, Oropetium_20150105_21148, Oropetium_20150105_21528, Oropetium_20150105_21666, Oropetium_20150105_22535, Oropetium_20150105_24036, Oropetium_20150105_25055, Oropetium_20150105_25080, Oropetium_20150105_26473, Oropetium_20150105_27051, Oropetium_20150105_27641, Oropetium_20150105_27643, Oropetium_20150105_28210
